Coenzyme metabolism > tetrapyrrol biosynthesis > siroheme biosynthesis
Brassica rapa, MapMan bin assignment (PLAZA 5.0)

Identifier: 7.12.3
Parent bin: Coenzyme metabolism > tetrapyrrol biosynthesis
Child terms with annotated genes: Coenzyme metabolism > tetrapyrrol biosynthesis > siroheme biosynthesis > uroporphyrinogen III methyltransferase (1); Coenzyme metabolism > tetrapyrrol biosynthesis > siroheme biosynthesis > sirohydrochlorin ferrochelatase (1)

Coenzyme metabolism > tetrapyrrol biosynthesis > siroheme biosynthesis > uroporphyrinogen III methyltransferase (1):
BraA04t17055Z

Coenzyme metabolism > tetrapyrrol biosynthesis > siroheme biosynthesis > sirohydrochlorin ferrochelatase (1):
BraA08t32363Z
